# Fatty acid degradation - Bifidobacterium longum subsp. longum KACC 91563
KEGG pathway blk00071
Organism: Bifidobacterium longum subsp. longum KACC 91563 (Prokaryotes > Bacteria > Actinomycetota > Bifidobacterium)
Genes are placed on KEGG's reference pathway by orthology. The organism may not use every step.
Class: Metabolism > Lipid metabolism

Reactions:
Hexadecanoic acid <=> Palmitoyl-CoA. ATP + Hexadecanoic acid + CoA <=> AMP + Palmitoyl-CoA + Diphosphate (R01280, EC 6.2.1.3). Catalysed by long-chain-fatty-acid---CoA ligase: BLNIAS_00581, fadD3 (BLNIAS_01301), BLNIAS_01631, BLNIAS_02297.
Primary alcohol <=> Aldehyde. Primary alcohol + NAD+ <=> Aldehyde + NADH + H+ (R00623, EC 1.1.1.1). Catalysed by acetaldehyde dehydrogenase / alcohol dehydrogenase: BLNIAS_00281.
Aldehyde <=> Fatty acid. Aldehyde + NAD+ + H2O <=> Fatty acid + NADH + H+ (R00631, EC 1.2.1.3). Catalysed by aldehyde dehydrogenase (NAD+): BLNIAS_02057.

Compounds on the reference map, across all species:
CoA; Acetyl-CoA; Aldehyde; Butanoyl-CoA; Palmitoyl-CoA; Fatty acid; Primary alcohol; Acyl-carrier protein; Hexadecanoic acid; Acetoacetyl-CoA; Reduced rubredoxin; Oxidized rubredoxin; Glutarate; Hexadecanal; Glutaryl-CoA; Long-chain fatty acid; 1-Hexadecanol; Crotonoyl-CoA; (S)-3-Hydroxybutanoyl-CoA; Alkane; Lauroyl-CoA; Octanoyl-CoA; Tetradecanoyl-CoA; L-Palmitoylcarnitine; 2-trans-Dodecenoyl-CoA; omega-Hydroxy fatty acid; (R)-3-Hydroxybutanoyl-CoA; alpha-Hydroxy fatty acid; (S)-3-Hydroxyhexadecanoyl-CoA; 3-Oxopalmitoyl-CoA; (S)-3-Hydroxytetradecanoyl-CoA; 3-Oxotetradecanoyl-CoA; (S)-3-Hydroxydodecanoyl-CoA; 3-Oxododecanoyl-CoA; (S)-Hydroxydecanoyl-CoA; 3-Oxodecanoyl-CoA; (S)-3-Hydroxyoctanoyl-CoA; 3-Oxooctanoyl-CoA; (S)-Hydroxyhexanoyl-CoA; 3-Oxohexanoyl-CoA; Hexanoyl-CoA; trans-Hex-2-enoyl-CoA; trans-Hexadec-2-enoyl-CoA; trans-Tetradec-2-enoyl-CoA; Decanoyl-CoA; trans-Dec-2-enoyl-CoA; trans-Oct-2-enoyl-CoA; trans,cis-Lauro-2,6-dienoyl-CoA; cis,cis-3,6-Dodecadienoyl-CoA; Long-chain acyl-[acyl-carrier protein]

Modules complete in this genome:
beta-Oxidation, acyl-CoA synthesis (M00086)

Related pathways:
Citrate cycle (TCA cycle); Fatty acid biosynthesis; Glycerolipid metabolism; Glyoxylate and dicarboxylate metabolism; Butanoate metabolism
